# Carotenoid biosynthesis - Leeuwenhoekiella palythoae
KEGG pathway lpal00906
Organism: Leeuwenhoekiella palythoae (Prokaryotes > Bacteria > Bacteroidota > Leeuwenhoekiella)
Projected from a reference pathway through KEGG orthologs, so not all of it need apply to this organism.
Only part of this genome's gene assignments is listed here.
Class: Metabolism > Metabolism of terpenoids and polyketides

[Zeaxanthin biosynthesis, lycopene => beta-carotene => zeaxanthin (module M01045, complete in this genome)]
Step 1: Lycopene <=> gamma-Carotene (R05341, EC 5.5.1.19). Catalysed by lycopene beta-cyclase: LDL79_06510.
Step 2: gamma-Carotene <=> beta-Carotene (R03824, EC 5.5.1.19). Catalysed by lycopene beta-cyclase: LDL79_06510.
Step 3: beta-Carotene => beta-Cryptoxanthin. beta-Carotene + 2 Reduced ferredoxin + H+ + Oxygen <=> beta-Cryptoxanthin + 2 Oxidized ferredoxin + H2O (R07558, EC 1.14.15.24). Catalysed by beta-carotene 3-hydroxylase: LDL79_13870.
Step 4: beta-Cryptoxanthin => Zeaxanthin. beta-Cryptoxanthin + 2 Reduced ferredoxin + H+ + Oxygen <=> Zeaxanthin + 2 Oxidized ferredoxin + H2O (R07559, EC 1.14.15.24). Catalysed by beta-carotene 3-hydroxylase: LDL79_13870.

[Lutein biosynthesis, plants, lycopene => lutein (module M01040, partly present)]
Step 1: Lycopene => delta-Carotene. Reaction R06963.
Step 2: delta-Carotene <=> alpha-Carotene (R06962, EC 5.5.1.19). Catalysed by lycopene beta-cyclase: LDL79_06510.
Step 3: alpha-Carotene => Zeinoxanthin. alpha-Carotene + 2 Reduced ferredoxin + H+ + Oxygen <=> Zeinoxanthin + 2 Oxidized ferredoxin + H2O (R07530, EC 1.14.15.24). Catalysed by beta-carotene 3-hydroxylase: LDL79_13870.
Step 4: Zeinoxanthin => Lutein. Reaction R07531.

[Further reactions]
- 15-cis-Phytoene => all-trans-Phytofluene. 15-cis-Phytoene + Acceptor <=> all-trans-Phytofluene + Reduced acceptor (R09692, EC 1.3.99.28, 1.3.99.29, 1.3.99.31). Catalysed by phytoene desaturase: crtI (LDL79_13880).
- all-trans-Phytofluene => all-trans-zeta-Carotene. all-trans-Phytofluene + Acceptor <=> all-trans-zeta-Carotene + Reduced acceptor (R04787, EC 1.3.99.28, 1.3.99.29, 1.3.99.31). Catalysed by phytoene desaturase: crtI.
- all-trans-zeta-Carotene => all-trans-Neurosporene. all-trans-zeta-Carotene + Reduced acceptor + Oxygen <=> all-trans-Neurosporene + 2 H2O + Acceptor (R04798, EC 1.3.99.26, 1.3.99.28, 1.3.99.31). Catalysed by phytoene desaturase: crtI.
- all-trans-Neurosporene => Lycopene. all-trans-Neurosporene + Reduced acceptor + Oxygen <=> Lycopene + Acceptor + 2 H2O (R04800, EC 1.3.99.26, 1.3.99.31). Catalysed by phytoene desaturase: crtI.
- Canthaxanthin => Phoenicoxanthin. Canthaxanthin + 2 Reduced ferredoxin + H+ + Oxygen <=> Phoenicoxanthin + 2 Oxidized ferredoxin + H2O (R07568, EC 1.14.15.24). Catalysed by beta-carotene 3-hydroxylase: LDL79_13870.
- Phoenicoxanthin => Astaxanthin. Phoenicoxanthin + 2 Reduced ferredoxin + H+ + Oxygen <=> Astaxanthin + 2 Oxidized ferredoxin + H2O (R07572, EC 1.14.15.24). Catalysed by beta-carotene 3-hydroxylase: LDL79_13870.
- all-trans-Neurosporene <=> beta-Zeacarotene (R04801, EC 5.5.1.19). Catalysed by lycopene beta-cyclase: LDL79_06510.
- beta-Zeacarotene <=> 7,8-Dihydro-beta-carotene (R07856, EC 5.5.1.19). Catalysed by lycopene beta-cyclase: LDL79_06510.
- alpha-Cryptoxanthin => Lutein. alpha-Cryptoxanthin + 2 Reduced ferredoxin + H+ + Oxygen <=> Lutein + 2 Oxidized ferredoxin + H2O (R07851, EC 1.14.15.24). Catalysed by beta-carotene 3-hydroxylase: LDL79_13870.
- Echinenone => 3'-Hydroxyechinenone. Echinenone + 2 Reduced ferredoxin + H+ + Oxygen <=> 3'-Hydroxyechinenone + 2 Oxidized ferredoxin + H2O (R07561, EC 1.14.15.24). Catalysed by beta-carotene 3-hydroxylase: LDL79_13870.
- 3'-Hydroxyechinenone => Adonixanthin. 3'-Hydroxyechinenone + 2 Reduced ferredoxin + H+ + Oxygen <=> Adonixanthin + 2 Oxidized ferredoxin + H2O (R07569, EC 1.14.15.24). Catalysed by beta-carotene 3-hydroxylase: LDL79_13870.
- Echinenone => 3-Hydroxyechinenone. Echinenone + 2 Reduced ferredoxin + H+ + Oxygen <=> 3-Hydroxyechinenone + 2 Oxidized ferredoxin + H2O (R07562, EC 1.14.15.24). Catalysed by beta-carotene 3-hydroxylase: LDL79_13870.
- 3-Hydroxyechinenone => Adonixanthin. 3-Hydroxyechinenone + 2 Reduced ferredoxin + H+ + Oxygen <=> Adonixanthin + 2 Oxidized ferredoxin + H2O (R07570, EC 1.14.15.24). Catalysed by beta-carotene 3-hydroxylase: LDL79_13870.

[Modules complete in this genome]
- Zeaxanthin biosynthesis, lycopene => beta-carotene => zeaxanthin (M01045)
